AMP biosynthesis via salvage pathway in Iodobacter ciconiae

Class: Purine metabolism. Proteins placed by automatic annotation (unreviewed entries).

Sub-pathway: AMP from ADP
Step 1 of 1: adenylate kinase (EC 2.7.4.3). Genes: adk (EJO50_03270, A0A3S8ZQ70)
  AMP + ATP = 2 ADP [RHEA:12973]

Sub-pathway: AMP from adenine
Step 1 of 1: adenine phosphoribosyltransferase (EC 2.4.2.7). Genes: apt (EJO50_07380, A0A3S8ZS67)
  AMP + diphosphate = 5-phospho-alpha-D-ribose 1-diphosphate + adenine [RHEA:16609]
